Serine biosynthesis in Lichenicola cladoniae PAMC 26569

Genome GCF_013201075.1 (Alphaproteobacteria); 4 of 4 orthologous groups present.

- SerA, Phosphoglycerate dehydrogenase (COG0111; EC 1.1.1.95): HN018_RS00225 (WP_171834285.1, 313 aa), HN018_RS02350 (WP_171836771.1, 310 aa), HN018_RS03455 (WP_171833598.1, 324 aa), HN018_RS03975 (WP_171836511.1, 308 aa), HN018_RS04775 (WP_171834437.1, 414 aa), HN018_RS17010 (WP_171832962.1, 333 aa), HN018_RS18110 (WP_171835310.1, 321 aa), HN018_RS22630 (WP_171837685.1, 308 aa), HN018_RS22985 (WP_171836240.1, 418 aa), HN018_RS24325 (WP_171835375.1, 315 aa)
  (2R)-3-phosphoglycerate + NAD(+) = 3-phosphooxypyruvate + NADH + H(+)
- SerC, Phosphoserine aminotransferase (COG1932; EC 2.6.1.52): HN018_RS12785 (WP_171836316.1, 388 aa)
  (1) O-phospho-L-serine + 2-oxoglutarate = 3-phosphooxypyruvate + L-glutamate. (2) 4-(phosphooxy)-L-threonine + 2-oxoglutarate = (R)-3-hydroxy-2-oxo-4-phosphooxybutanoate + L-glutamate
- SerB, Phosphoserine phosphatase (COG0560; EC 3.1.3.3): HN018_RS18490 (WP_171835145.1, 296 aa)
  (1) O-phospho-L-serine + H2O = L-serine + phosphate. (2) O-phospho-D-serine + H2O = D-serine + phosphate
- GlyA, Glycine/serine hydroxymethyltransferase (COG0112; EC 2.1.2.1): HN018_RS20220 (WP_171833735.1, 423 aa)
  (6R)-5,10-methylene-5,6,7,8-tetrahydrofolate + glycine + H2O = (6S)-5,6,7,8-tetrahydrofolate + L-serine
